MapMan bin: Vesicle trafficking > post-Golgi trafficking > target membrane fusion > regulation > tethering factor (TNO1)
Species: Davidia involucrata
Database: MapMan bin assignment (PLAZA 5.0)
Identifier: 22.3.5.2.2
Parent bin: Vesicle trafficking > post-Golgi trafficking > target membrane fusion > regulation

Genes assigned to this bin (2):
- Dinv11020
- Dinv14772
